# Ptgs2
Organism: Rattus norvegicus (translated from human by orthology)
Evidence: text mining, prediction, high-throughput screens or automatic expansion of pathway diagrams; not curated as such by hand
Identifier: P35355
Protein name: Prostaglandin G/H synthase 2

Text-mined or predicted regulation:
- A6HB98 induces transcription of Ptgs2 [ExTRI, GEREDB; PMID 12548657, 15213229, 18001219, 19056653]
- Esr1 represses transcription of Ptgs2 [GEREDB; PMID 19797124, 20819530]
- Irf1 induces transcription of Ptgs2 [ExTRI, GEREDB; PMID 12537697, 17270146]
- Irf2 represses transcription of Ptgs2 [ExTRI, GEREDB; PMID 10859338, 12537697]
- Nr3c2 induces transcription of Ptgs2 [GEREDB; PMID 15044365, 16960100]
- A0A8J8XG14 induces transcription of Ptgs2 [ExTRI; PMID 21401943]
- Arid4b represses transcription of Ptgs2 [GEREDB; PMID 19366832]
- Arnt induces transcription of Ptgs2 [GEREDB; PMID 19203995]
- Hmga2 induces transcription of Ptgs2 [ExTRI; PMID 10942208]
- Kat7 (Histone acetyltransferase KAT7) induces transcription of Ptgs2 [ExTRI; PMID 17395887]
- Nfkbib induces transcription of Ptgs2 [ExTRI; PMID 12960330]
- Nr1h3 represses transcription of Ptgs2 [GEREDB; PMID 18619979]
- Nr1h4 represses transcription of Ptgs2 [GEREDB; PMID 18029909]
- Rara represses transcription of Ptgs2 [GEREDB; PMID 11980644]
- Sfpq induces transcription of Ptgs2 [GEREDB; PMID 19339282]
- Srebf2 induces transcription of Ptgs2 [TFactS, DoRothEA confidence D; PMID 15716578]
- Ssrp1 (FACT complex subunit SSRP1) induces transcription of Ptgs2 [ExTRI; PMID 11934644]
- Znf143 (Zinc finger protein 143) represses transcription of Ptgs2 [GEREDB; PMID 15763366]
- Transcription factors without a cited paper, each regulates transcription of Ptgs2: A0A8I5ZMQ8, Foxa1, Gata2, Tal1, Tfap2c [PAZAR, DoRothEA confidence D]; A0A8I6ASJ8 [ENCODE-proximal]; E2f2, Nfic, Rel, Smad4 [RegNetwork, TRED, DoRothEA confidence D]